Organism: Companilactobacillus suantsaicola. Proteins placed by automatic annotation (unreviewed entries).

Sub-pathway: L-cysteine from L-serine
Step 1 of 2: serine O-acetyltransferase (EC 2.3.1.30). Genes: EGT49_01465 (A0A4Z0JSJ2)
  L-serine + acetyl-CoA = O-acetyl-L-serine + CoA [RHEA:24560]
Step 2 of 2: cysteine synthase (EC 2.5.1.47). Genes: cysK (EGT49_01470, A0A4Z0JQ50)
  O-acetyl-L-serine + hydrogen sulfide = L-cysteine + acetate [RHEA:14829]

Pathway: L-cysteine biosynthesis (amino-acid biosynthesis) in Companilactobacillus suantsaicola.
